# Vesicle trafficking > post-Golgi trafficking > vesicle tethering > RAB-GTPase activation

Organism: Saccharum spontaneum
Source: MapMan bin assignment (PLAZA 5.0)

Vesicle trafficking > post-Golgi trafficking > vesicle tethering > RAB-GTPase activation > RAB-GTPase-activating protein (RAB-GAP) (61):
- Sspon.01G0007460-1A
- Sspon.01G0007460-2B
- Sspon.01G0007460-3C
- Sspon.01G0007460-4D
- Sspon.01G0021720-1A
- Sspon.01G0021720-2B
- Sspon.01G0021720-3C
- Sspon.01G0026660-1A
- Sspon.01G0030600-1A
- Sspon.01G0030600-1P
- Sspon.01G0030600-2B
- Sspon.01G0030600-3D
- Sspon.01G0047360-1P
- Sspon.01G0047360-2D
- Sspon.02G0006550-1A
- Sspon.02G0006550-2D
- Sspon.02G0009640-1A
- Sspon.02G0009640-2B
- Sspon.02G0009640-3C
- Sspon.02G0009640-4D
- Sspon.02G0017900-1A
- Sspon.02G0017900-2B
- Sspon.02G0017900-3C
- Sspon.02G0017900-4D
- Sspon.03G0000740-1A
- Sspon.03G0000740-2B
- Sspon.03G0000740-3C
- Sspon.03G0003240-1A
- Sspon.03G0003240-2B
- Sspon.03G0003240-2P
- Sspon.03G0003240-3C
- Sspon.03G0003240-3P
- Sspon.03G0003240-4D
- Sspon.03G0017920-2B
- Sspon.03G0039610-1C
- Sspon.04G0005180-4D
- Sspon.04G0005190-2D
- Sspon.04G0030650-1C
- Sspon.04G0030650-2D
- Sspon.04G0035210-1D
- Sspon.05G0013170-1A
- Sspon.05G0013170-1T
- Sspon.05G0013170-2B
- Sspon.05G0013170-3C
- Sspon.05G0013170-4D
- Sspon.06G0002260-1A
- Sspon.06G0002260-1P
- Sspon.06G0002260-2B
- Sspon.06G0002260-3C
- Sspon.06G0002260-4D
- Sspon.06G0007700-1A
- Sspon.06G0007700-1T
- Sspon.06G0007700-2D
- Sspon.06G0013980-1A
- Sspon.06G0020450-1B
- Sspon.06G0020450-1P
- Sspon.06G0020450-2C
- Sspon.06G0020450-3D
- Sspon.07G0002220-1A
- Sspon.07G0035830-1D
- Sspon.08G0019100-1B

Identifier: 22.3.4.2
Parent bin: Vesicle trafficking > post-Golgi trafficking > vesicle tethering
Child terms with annotated genes: Vesicle trafficking > post-Golgi trafficking > vesicle tethering > RAB-GTPase activation > RAB-GTPase-activating protein (RAB-GAP) (61)
